AGORA2 Bacteroides cellulosilyticus ERR2221262: Reactions with no subsystem
Organism: Bacteroides cellulosilyticus ERR2221262
12 reactions and 3 genes.

1. ATP synthase (four protons for one ATP), periplasmatic
   ADP [cytosol] + 4 H+ [periplasm] + phosphate [cytosol] → ATP [cytosol] + H2O [cytosol] + 3 H+ [cytosol]

2. cytochrome oxidase bd (ubiquinol-8: 2 protons), periplasmatic
   2 H+ [cytosol] + 0.5 O2 [cytosol] + Ubiquinol-8 [cytosol] → H2O [cytosol] + 2 H+ [periplasm] + Ubiquinone-8 [cytosol]

3. hydrogen:ferredoxin oxidoreductase, EC 1.12.7.2
   Reduced ferredoxin → Oxidized ferredoxin + Hydrogen  (cytosol)

4. hydrogenase (ubiquinone-8: 2 protons), periplasmatic
   Hydrogen [cytosol] + 2 H+ [cytosol] + Ubiquinone-8 [cytosol] → 2 H+ [periplasm] + Ubiquinol-8 [cytosol]

5. NADH dehydrogenase (ubiquinone-8 ), EC 1.6.5.3
   H+ + NADH + Ubiquinone-8 → NAD+ + Ubiquinol-8  (cytosol)
   Genes: ERR2221262.contigs.RAST.CDS.4488 or ERR2221262.contigs.RAST.CDS.3793

6. NADH dehydrogenase (ubiquinone-8 & 3.5 protons), periplasmatic
   4.5 H+ [cytosol] + NADH [cytosol] + Ubiquinone-8 [cytosol] → 3.5 H+ [periplasm] + NAD+ [cytosol] + Ubiquinol-8 [cytosol]

7. NADH dehydrogenase (demethylmenaquinone-8 & 0 protons), EC 1.6.5.3
   2-Demethylmenaquinone 8 + H+ + NADH → 2-Demethylmenaquinol 8 + NAD+  (cytosol)
   Genes: ERR2221262.contigs.RAST.CDS.4488 or ERR2221262.contigs.RAST.CDS.3793

8. Nitrate reductase (Ubiquinol-8), periplasmatic
   2 H+ [cytosol] + Nitrate [cytosol] + Ubiquinol-8 [cytosol] → H2O [cytosol] + 2 H+ [periplasm] + Nitrite [cytosol] + Ubiquinone-8 [cytosol]

9. Cytochrome c nitrite reductase, EC 1.7.2.2
   6 Ferricytochrome c + 2 H2O + Ammonium ⇌ 6 Ferrocytochrome C + 8 H+ + Nitrite  (cytosol)
   Genes: ERR2221262.contigs.RAST.CDS.2367

10. cytochrome oxidase bd (menaquinol-8: 2 protons), periplasmatic
   2 H+ [cytosol] + Menaquinol 8 [cytosol] + 0.5 O2 [cytosol] → H2O [cytosol] + 2 H+ [periplasm] + Menaquinone 8 [cytosol]

11. NADH dehydrogenase (menaquinone-8 & 0 protons), EC 1.6.5.3
   H+ + Menaquinone 8 + NADH → Menaquinol 8 + NAD+  (cytosol)
   Genes: ERR2221262.contigs.RAST.CDS.3793 or ERR2221262.contigs.RAST.CDS.4488

12. bio1
   0.0030965 10-Formyltetrahydrofolate + 0.0030965 2-Demethylmenaquinone 8 + 0.0030965 5-Methyltetrahydrofolate + 0.0030965 acyl carrier protein + 0.025011 Peptidoglycan polymer (n subunits) + 0.0030965 Adenosylcobalamin + 0.42793 L-alanine + 0.0030965 S-Adenosyl-L-methionine + 0.2467 L-arginine + 0.20083 L-asparagine + 0.20083 L-aspartate + 40.1102 ATP + 0.0030965 calcium(2+) + 0.0030965 Chloride + 0.010648 cardiolipin (tetraoctadecanoyl, n-C18:0) + 0.010648 cardiolipin (14-methyl-hexadecanoyl, anteiso-C17) + 0.010648 cardiolipin (15-methyl-hexadecanoyl, iso-C17) + 0.0030965 CoA + 0.0030965 Co2+ + 0.025011 core oligosaccharide lipid A + 0.084104 CTP + 0.0030965 Cu2+ + 0.076147 L-cysteine + 0.018287 dATP + 0.013757 dCTP + 0.013757 dGTP + DNA replication + 0.02504 dTDP-L-rhamnose + 0.018287 dTTP + 0.0030965 FAD + 0.0030965 Fe2+ + 0.0030965 Fe3+ + 0.21909 L-glutamine + 0.21909 L-glutamate + 0.50987 Glycine + 0.0030965 Reduced glutathione + 0.13541 GTP + 35.5403 H2O + 0.079264 L-histidine + 0.2418 L-isoleucine + 0.0030965 potassium + 0.02504 KDO(2)-lipid IV(A) with laurate + 0.37539 L-leucine + 0.28544 L-lysine + 0.1278 L-methionine + 0.0030965 magnesium + 0.0030965 Mn2+ + 0.0030965 Menaquinone 8 + 0.0030965 NAD+ + 0.0030965 NADP+ + 0.010648 phosphatidylethanolamine (dioctadecanoyl, n-C18:0) + 0.010648 Phosphatidylethanolamine (14-methyl-hexadecanoyl, anteiso-C17) + 0.010648 Phosphatidylethanolamine (15-methyl-hexadecanoyl, iso-C17) + 0.010648 Phosphatidylglycerol (dioctadecanoyl, n-C18:0) + 0.010648 Phosphatidylglycerol (14-methyl-hexadecanoyl, anteiso-C17) + 0.010648 Phosphatidylglycerol (15-methyl-hexadecanoyl, iso-C17) + 0.15452 L-phenylalanine + 0.0030965 Protoheme + 0.18435 L-proline + Protein biosynthesis + 0.0030965 Putrescine + 0.0030965 Pyridoxal 5-phosphate + 0.0030965 Ubiquinone-8 + 0.0030965 Riboflavin + RNA transcription + 0.17946 L-serine + 0.0030965 Siroheme + 0.0030965 sulfate + 0.0030965 Spermidine + 0.0030965 5,6,7,8-Tetrahydrofolate + 0.0030965 Thiamine diphosphate + 0.21107 L-threonine + 0.047202 L-tryptophan + 0.12068 L-tyrosine + 0.025011 Undecaprenyl diphosphate + 0.090832 UTP + 0.35223 L-valine + 0.0030965 Zinc → 0.025011 Peptidoglycan polymer (n-1 subunits) + 40 ADP + 0.0030965 apoprotein + Produced biomass + 0.0030965 Cobinamide + 0.0030965 5,6-Dimethylbenzimidazole + 40 H+ + 39.9969 phosphate + 0.48461 Diphosphate  (cytosol)